Urea cycle in Fusarium pseudoanthophilum

Class: Nitrogen metabolism. Proteins placed by automatic annotation (unreviewed entries).

Sub-pathway: L-ornithine and urea from L-arginine
Step 1 of 1: arginase (EC 3.5.3.1). Genes: FPANT_2418 (A0A8H5PPA0)
  L-arginine + H2O = urea + L-ornithine [RHEA:20569]
